Organism: Oryza glumipatula. Proteins placed by automatic annotation (unreviewed entries).

Sub-pathway: acetoacetate from (S)-3-hydroxy-3-methylglutaryl-CoA
Step 1 of 1: hydroxymethylglutaryl-CoA lyase (EC 4.1.3.4). Genes: OGLUM01G12200 (A0A0D9Y6K2), OGLUM11G01970 (A0A0E0BF11), OGLUM12G02640 (A0A0E0BNL7)
  (3S)-3-hydroxy-3-methylglutaryl-CoA = acetoacetate + acetyl-CoA [RHEA:24404]

Pathway: (S)-3-hydroxy-3-methylglutaryl-CoA degradation (metabolic intermediate metabolism) in Oryza glumipatula.
